Organism: Zea mays Ky21
Source: MaizeGDB_E2P2_Ky21 E2P2 pathway table (computationally predicted pathway/genome database)

Reactions in order:
1. 2 L-arginine + 3 NADPH + H+ + 4 dioxygen => 2 L-citrulline + 2 nitric oxide + 3 NADP+ + 4 H2O (EC 1.14.13.39)
   enzyme: nitric-oxide synthase (NADPH), encoded by Zm00031ab020260, Zm00031ab090060, Zm00031ab203940, Zm00031ab218310, Zm00031ab323690
   follows step 3
2. L-aspartate + L-citrulline + ATP => H+ + L-arginino-succinate + diphosphate + AMP (EC 6.3.4.5)
   enzyme: argininosuccinate synthase, encoded by Zm00031ab428850
3. L-arginino-succinate => L-arginine + fumarate (EC 4.3.2.1)
   enzyme: argininosuccinate lyase, encoded by Zm00031ab412080

Genes (7): Zm00031ab020260, Zm00031ab090060, Zm00031ab203940, Zm00031ab218310, Zm00031ab323690, Zm00031ab428850, Zm00031ab412080

This is the pathway nitric oxide biosynthesis II (mammals)

Identifier: PWY-4983
Synonyms: L-citrulline-NO cycle; L-citrulline-nitric oxide cycle
Pathway class: L-arginine Degradation; Nitric Oxide Biosynthesis; L-arginine Biosynthesis
Evidence in the reference record: computational

Summary (from the reference record of this pathway):
General background: The metabolism of L-arginine comprises various pathways that overlap and interconnect with each other such as the arginine biosynthesis II (acetyl cycle), urea cycle and the citrulline-nitric oxide cycle (this pathway). Nitric oxide (NO), the main product of this cycle, has been established for some time as a unique type of biological messenger in animal cells [PMID 17513437]. Moreover, also plants have been shown to produce NO in a variety of biochemical and chemical processes. NO has been reported to play an important role in signal transduction pathways and is included in such vital physiological responses as modulation of hormonal, wounding and defense responses, and regulation of cell death [PMID 11286923] [PMID 15231269]. About the pathway: The biosynthesis of NO in both plants and animals is primarily catalyzed by nitric oxide synthase (NOS). The debate whether or not NOS exists and operates in plants is ongoing. However, a nitric oxide synthase (AtNOS1) producing NO while converting L-arginine to citrulline has been identified and partially characterized in Arabidopsis thaliana [PMID 14526079]. Nevertheless, the controversies about the enzyme [PMID 17030145] demands further investigation to shed light on biosynthesis and regulation of NO production in plants. Argininosuccinate synthetase (ASS, EC 6.3.4.5) catalyses the condensation of citrulline and aspartate to form argininosuccinate, the immediate precursor of arginine. This enzyme has not yet been identified in Arabidopsis thaliana but the presence of argininosuccinate in Arabidopsis substantiates the existence of the reaction. The final step, the reversible conversion of argininosuccinate to arginate and fumarate catalyzed by the argininosuccinate lyase has been demonstrated in Arabidopsis; the enzyme was partially purified and characterized from Arabidopsis leaves [PMID 17651442]. This enzyme, together with argininosuccinate synthetase is also constituent of the arginine biosynthesis and the urea cycle indicating the complex regulation of these pathways in plants.
